A KEGG organism pathway
Organism: Micromonospora sp. HM134 (Prokaryotes > Bacteria > Actinomycetota > Micromonospora)
The steps and any description are KEGG's general ones. This genome's genes are matched to them by orthology.

Reaction sequence 1
1. D-Glucose 1-phosphate => dTDP-glucose. dTTP + D-Glucose 1-phosphate <=> Diphosphate + dTDP-glucose (R02328, EC 2.7.7.24). Catalysed by glucose-1-phosphate thymidylyltransferase: rfbA (FJK98_15710), rfbA (FJK98_18905).
2. dTDP-glucose => dTDP-4-oxo-6-deoxy-D-glucose. dTDP-glucose <=> dTDP-4-oxo-6-deoxy-D-glucose + H2O (R06513, EC 4.2.1.46). Catalysed by dTDP-glucose 4,6-dehydratase: rfbB (FJK98_12215), rfbB (FJK98_18910), FJK98_32510.
3. dTDP-4-oxo-6-deoxy-D-glucose <=> dTDP-4-dehydro-beta-L-rhamnose (R06514, EC 5.1.3.13). Catalysed by dTDP-4-dehydrorhamnose 3,5-epimerase: rfbC (FJK98_18900).
4. dTDP-4-dehydro-beta-L-rhamnose => dTDP-L-rhamnose. dTDP-L-rhamnose + NADP+ <=> dTDP-4-dehydro-beta-L-rhamnose + NADPH + H+ (R02777, EC 1.1.1.133). Catalysed by dTDP-4-dehydrorhamnose reductase: FJK98_09970, FJK98_12220, rfbD (FJK98_18915).

Reaction sequence 2
1. D-Fructose 6-phosphate => D-Mannose 6-phosphate. D-Mannose 6-phosphate <=> D-Fructose 6-phosphate (R00772, EC 5.3.1.8). Catalysed by mannose-6-phosphate isomerase: manA (FJK98_05205); glucose/mannose-6-phosphate isomerase: FJK98_05195.
2. D-Mannose 6-phosphate <=> D-Mannose 1-phosphate (R01818, EC 5.4.2.8). Catalysed by phosphomannomutase: FJK98_04345, FJK98_05185.
3. D-Mannose 1-phosphate <=> GDP-mannose. GTP + D-Mannose 1-phosphate <=> Diphosphate + GDP-mannose (R00885, EC 2.7.7.13). Catalysed by mannose-1-phosphate guanylyltransferase: FJK98_05025.
4. GDP-mannose => GDP-4-dehydro-6-deoxy-D-mannose. GDP-mannose <=> GDP-4-dehydro-6-deoxy-D-mannose + H2O (R00888, EC 4.2.1.47). Catalysed by GDPmannose 4,6-dehydratase: gmd (FJK98_09910).
5. GDP-4-dehydro-6-deoxy-D-mannose => GDP-4-amino-4,6-dideoxy-alpha-D-mannose. GDP-4-amino-4,6-dideoxy-alpha-D-mannose + 2-Oxoglutarate <=> GDP-4-dehydro-6-deoxy-D-mannose + L-Glutamate (R10460, EC 2.6.1.102). Catalysed by perosamine synthetase: FJK98_09900.

Reaction sequence 3 (genes listed for only part of it)
1. Sedoheptulose 7-phosphate <=> D-glycero-beta-D-manno-Heptose 7-phosphate (R05645, EC 5.3.1.28). Catalysed by D-sedoheptulose 7-phosphate isomerase: FJK98_10430.
2. D-glycero-beta-D-manno-Heptose 7-phosphate => D-glycero-beta-D-manno-Heptose 1,7-bisphosphate. ATP + D-glycero-beta-D-manno-Heptose 7-phosphate <=> ADP + D-glycero-beta-D-manno-Heptose 1,7-bisphosphate (R05646, EC 2.7.1.167). Catalysed by D-beta-D-heptose 7-phosphate kinase / D-beta-D-heptose 1-phosphate adenosyltransferase: FJK98_10435.
3. D-glycero-beta-D-manno-Heptose 1,7-bisphosphate => D-glycero-beta-D-manno-Heptose 1-phosphate. Reaction R05647. No gene is listed for this step.
4. D-glycero-beta-D-manno-Heptose 1-phosphate => ADP-D-glycero-beta-D-manno-heptose. ATP + D-glycero-beta-D-manno-Heptose 1-phosphate <=> Diphosphate + ADP-D-glycero-beta-D-manno-heptose (R05644, EC 2.7.7.70). Catalysed by D-beta-D-heptose 7-phosphate kinase / D-beta-D-heptose 1-phosphate adenosyltransferase: FJK98_10435.
5. ADP-D-glycero-beta-D-manno-heptose => ADP-L-glycero-beta-D-manno-heptose. Reaction R05176. No gene is listed for this step.

Reaction sequence 4 (genes listed for only part of it)
1. UDP-N-acetyl-alpha-D-glucosamine => UDP-2-acetamido-2,6-dideoxy-beta-L-arabino-hexos-4-ulose. UDP-N-acetyl-alpha-D-glucosamine <=> UDP-2-acetamido-2,6-dideoxy-beta-L-arabino-hexos-4-ulose + H2O (R09697, EC 4.2.1.115). Catalysed by UDP-N-acetylglucosamine 4,6-dehydratase: pseB (FJK98_09690), FJK98_09975.
2. UDP-2-acetamido-2,6-dideoxy-beta-L-arabino-hexos-4-ulose => UDP-2-acetamido-2,6-dideoxy-beta-L-lyxo-4-hexulose. Reaction R12553. No gene is listed for this step.
3. UDP-2-acetamido-2,6-dideoxy-beta-L-lyxo-4-hexulose => UDP-2-acetamido-2,6-dideoxy-beta-L-talose. Reaction R12552. No gene is listed for this step.
4. UDP-2-acetamido-2,6-dideoxy-beta-L-talose <=> UDP-N-acetyl-beta-L-fucosamine (R10676, EC 5.1.3.28). Catalysed by UDP-N-acetyl-L-fucosamine synthase: FJK98_09920.

Further reactions
* UDP-glucose => UDP-glucuronate. UDP-glucose + H2O + 2 NAD+ <=> UDP-glucuronate + 2 NADH + 2 H+ (R00286, EC 1.1.1.22). Catalysed by UDPglucose 6-dehydrogenase: FJK98_04990.
* CDP-3,6-dideoxy-D-glucose <=> CDP-3,6-dideoxy-D-mannose (R04266, EC 5.1.3.10). Catalysed by CDP-paratose 2-epimerase: FJK98_00360.
* UDP-N-acetyl-alpha-D-glucosamine => UDP-N-acetyl-2-amino-2-deoxy-D-glucuronate. UDP-N-acetyl-alpha-D-glucosamine + 2 NAD+ + H2O <=> UDP-N-acetyl-2-amino-2-deoxy-D-glucuronate + 2 NADH + 2 H+ (R00421, EC 1.1.1.136). Catalysed by UDP-N-acetyl-D-glucosamine dehydrogenase: FJK98_14695, FJK98_16715.
* Sedoheptulose 7-phosphate <=> D-glycero-alpha-D-manno-Heptose 7-phosphate (R09769, EC 5.3.1.28). Catalysed by D-sedoheptulose 7-phosphate isomerase: FJK98_10430.
* UDP-N-acetyl-D-mannosamine => UDP-N-acetyl-D-mannosaminouronate. UDP-N-acetyl-D-mannosamine + 2 NAD+ + H2O <=> UDP-N-acetyl-D-mannosaminouronate + 2 NADH + 2 H+ (R03317, EC 1.1.1.336). Catalysed by UDP-N-acetyl-D-mannosaminuronic acid dehydrogenase: FJK98_07155.
* D-Glucose 1-phosphate <=> UDP-glucose. UTP + D-Glucose 1-phosphate <=> Diphosphate + UDP-glucose (R00289, EC 2.7.7.9). Catalysed by UTP--glucose-1-phosphate uridylyltransferase: FJK98_03765.
* N-Acetyl-alpha-D-glucosamine 1-phosphate => UDP-N-acetyl-alpha-D-glucosamine. UTP + N-Acetyl-alpha-D-glucosamine 1-phosphate <=> Diphosphate + UDP-N-acetyl-alpha-D-glucosamine (R00416, EC 2.7.7.23). Catalysed by bifunctional UDP-N-acetylglucosamine pyrophosphorylase / glucosamine-1-phosphate N-acetyltransferase: glmU (FJK98_04075).

Compounds on the reference map, across all species
UDP-glucose; UDP-N-acetyl-alpha-D-glucosamine; GDP-mannose; D-Glucose 1-phosphate; CMP-N-acetylneuraminate; UDP-glucuronate; D-Ribulose 5-phosphate; UDP-N-acetyl-D-galactosamine; N-Acetylneuraminate; D-Mannose 6-phosphate; GDP-L-fucose; CDP-glucose; D-Mannose 1-phosphate; N-Acetyl-D-mannosamine; dTDP-4-dehydro-beta-L-rhamnose; dTDP-glucose; Ferricytochrome b5; Ferrocytochrome b5; D-Arabinose 5-phosphate; UDP-N-acetyl-D-mannosamine; 3-Deoxy-D-manno-octulosonate; CDP-4-dehydro-6-deoxy-D-glucose; GDP-4-dehydro-6-deoxy-D-mannose; CDP-abequose; UDP-L-rhamnose; UDP-L-iduronate; GDP-6-deoxy-D-talose; GDP-6-deoxy-D-mannose; dTDP-6-deoxy-beta-L-talose; dTDP-L-rhamnose; N-Glycoloyl-neuraminate; CDP-3,6-dideoxy-D-glucose; CDP-3,6-dideoxy-D-mannose; CMP-N-glycoloylneuraminate; UDP-4-dehydro-6-deoxy-D-glucose; CMP-3-deoxy-D-manno-octulosonate; N-Acetyl-D-mannosamine 6-phosphate; dTDP-4-amino-4,6-dideoxy-D-glucose; CDP-4-dehydro-3,6-dideoxy-D-glucose; dTDP-4-amino-4,6-dideoxy-D-galactose; 3-Deoxy-D-manno-octulosonate 8-phosphate; N-Acetyl-alpha-D-glucosamine 1-phosphate; UDP-N-acetyl-2-amino-2-deoxy-D-glucuronate; UDP-2-acetamido-4-dehydro-2,6-dideoxyglucose; UDP-2-acetamido-4-amino-2,4,6-trideoxy-alpha-D-glucose; Sedoheptulose 7-phosphate; dTDP-4-acetamido-4,6-dideoxy-D-glucose; UDP-N-acetyl-D-mannosaminouronate; N-Acetylneuraminate 9-phosphate; ADP-D-glycero-beta-D-manno-heptose; ADP-L-glycero-beta-D-manno-heptose; dTDP-D-fucose; D-glycero-beta-D-manno-Heptose 7-phosphate; D-glycero-beta-D-manno-Heptose 1-phosphate; D-glycero-beta-D-manno-Heptose 1,7-bisphosphate; dTDP-4-oxo-6-deoxy-D-glucose; dTDP-3-oxo-6-deoxy-D-glucose; dTDP-3-amino-3,6-dideoxy-D-glucose; UDP-N-acetyl-D-galactosaminuronic acid; UDP-L-Ara4N; UDP-L-Ara4FN; UDP-L-Ara4O; Undecaprenyl phosphate alpha-L-Ara4FN; Undecaprenyl phosphate alpha-L-Ara4N; CDP-4-dehydro-3,6-dideoxy-D-glucose epimer; CDP-ascarylose; UDP-4-keto-rhamnose; UDP-2,3-diacetamido-2,3-dideoxy-alpha-D-glucuronate; UDP-2,3-diacetamido-2,3-dideoxy-alpha-D-mannuronate; UDP-2-acetamido-2,6-dideoxy-beta-L-arabino-hexos-4-ulose; D-glycero-alpha-D-manno-Heptose 7-phosphate; D-glycero-alpha-D-manno-Heptose 1,7-bisphosphate; D-glycero-alpha-D-manno-Heptose 1-phosphate; GDP-D-glycero-alpha-D-manno-heptose; dTDP-3-amino-3,6-dideoxy-alpha-D-galactopyranose; dTDP-3-dehydro-6-deoxy-alpha-D-galactopyranose; UDP-4-amino-4,6-dideoxy-N-acetyl-beta-L-altrosamine; UDP-2,4-bis(acetamido)-2,4,6-trideoxy-beta-L-altropyranose; 2,4-Bis(acetamido)-2,4,6-trideoxy-beta-L-altropyranose; Pseudaminic acid; CMP-pseudaminic acid; dTDP-3-acetamido-3,6-dideoxy-alpha-D-galactopyranose; UDP-N,N'-diacetylbacillosamine; UDP-2-acetamido-3-amino-2,3-dideoxy-alpha-D-glucuronate; UDP-2-acetamido-2-deoxy-alpha-D-ribo-hex-3-uluronate; dTDP-4-acetamido-4,6-dideoxy-alpha-D-galactose; N,N'-Diacetyllegionaminate; CMP-N,N'-diacetyllegionaminate; 2,4-Diacetamido-2,4,6-trideoxy-D-mannopyranose; GDP-4-dehydro-3,6-dideoxy-alpha-D-mannose; GDP-beta-L-colitose; GDP-4-amino-4,6-dideoxy-alpha-D-mannose; GDP-4-acetamido-4,6-dideoxy-alpha-D-mannose; dTDP-alpha-D-fucofuranose; UDP-2-acetamido-2,6-dideoxy-beta-L-talose; UDP-2-acetamido-2,6-dideoxy-beta-L-lyxo-4-hexulose; UDP-N-acetyl-beta-L-fucosamine; 3-Deoxy-D-glycero-D-galacto-non-2-ulopyranosonate; 3-Deoxy-D-glycero-D-galacto-non-2-ulopyranosonate 9-phosphate; CMP-3-deoxy-D-glycero-D-galacto-non-2-ulopyranosonate; UDP-2-acetamido-2-deoxy-alpha-D-galacturonamide; UDP-2,3-dideoxy-2-acetamido-3-acetamidino-alpha-D-mannuronic acid; UDP-2-acetamido-4-(D-alanylamino)-2,4,6-trideoxy-alpha-D-glucopyranose; UDP-2-acetamido-4-(D-alanylamino)-2,4,6-trideoxy-alpha-D-mannopyranose; 2-Acetamido-4-(D-alanylamino)-2,4,6-trideoxy-D-mannopyranose; 5-N-Acetyl-7-N-(D-alanyl)-legionaminic acid; CMP-5-N-acetyl-7-N-(D-alanyl)-legionaminic acid; UDP-2,4-diacetamido-2,4,6-trideoxy-beta-L-idose; UDP-2,4-diacetamido-2,4,6-trideoxy-beta-L-gulose; 2,4-Diacetamido-2,4,6-trideoxy-beta-L-gulose; 5,7-Diacetamido-3,5,7,9-tetradeoxy-L-glycero-D-galacto-non-2-ulosonic acid; CMP-5,7-diacetamido-3,5,7,9-tetradeoxy-L-glycero-D-galacto-non-2-ulosonic acid; dTDP-3-acetamido-3,6-dideoxy-alpha-D-glucose; UDP-2-acetamido-2,6-dideoxy-alpha-D-galactose; UDP-2-acetamido-2,6-dideoxy-alpha-D-glucose; UDP-2,6-dideoxy-2-acetamidino-beta-L-galactose; UDP-4-amino-4,6-dideoxy-N-acetyl-beta-L-idosamine; GDP-N-formyl-alpha-D-perosamine; UDP-2-acetamido-4-amino-2,4,6-trideoxy-D-galactose; UDP-2-acetamido-2-deoxy-L-altruronic acid; UDP-N-acetyl-alpha-D-xylosamine; UDP-yelosamine

Name of this pathway: O-Antigen nucleotide sugar biosynthesis - Micromonospora sp. HM134
KEGG pathway mich00541
Class: Metabolism > Glycan biosynthesis and metabolism

Modules complete in this genome
* dTDP-L-Rha biosynthesis, Glc-1P => dTDP-L-Rha (M00793)
* GDP-D-Rha4N biosynthesis, Fru-6P => GDP-D-Rha4N (M01006)

Related pathways
* Pentose phosphate pathway; Fructose and mannose metabolism; Amino sugar and nucleotide sugar metabolism
